Organism: Streptococcus pneumoniae TIGR4
Source: SPNE170187Cyc 17.0 (computationally predicted pathway/genome database)

Reactions in order:
1. H+ + 2 pyruvate => (S)-2-acetolactate + CO2 (EC 2.2.1.6)
   enzyme: acetolactate synthase 3 regulatory subunit, encoded by ilvH (SP_0446); located in cytoplasm
   enzyme: acetolactate synthase catalytic subunit, encoded by SP_0445; located in cytoplasm
2. (S)-2-acetolactate + NADPH + H+ => 2,3-dihydroxy-3-methylbutanoate + NADP+ (EC 1.1.1.86)
   enzyme: ketol-acid reductoisomerase, encoded by SP_0447; located in cytoplasm
3. 2,3-dihydroxy-3-methylbutanoate => 3-methyl-2-oxobutanoate + H2O (EC 4.2.1.9)
   enzyme: dihydroxy-acid dehydratase, encoded by SP_2126; located in cytoplasm
4. L-glutamate + 3-methyl-2-oxobutanoate <=> L-valine + 2-oxoglutarate (EC 2.6.1.42)
   enzyme: branched-chain amino acid aminotransferase, encoded by SP_0856; located in cytoplasm
5. 3-methyl-2-oxobutanoate + acetyl-CoA + H2O => H+ + (2S)-2-isopropylmalate + coenzyme A (EC 2.3.3.13)
   enzyme: 2-isopropylmalate synthase, encoded by SP_1258; located in cytoplasm
6. (2S)-2-isopropylmalate => 2-isopropylmaleate + H2O (EC 4.2.1.33)
   no enzyme is linked to this step in the database
7. 2-isopropylmaleate + H2O => (2R,3S)-3-isopropylmalate (EC 4.2.1.33)
   no enzyme is linked to this step in the database
8. (2R,3S)-3-isopropylmalate + NAD+ => (2S)-2-isopropyl-3-oxosuccinate + NADH + H+ (EC 1.1.1.85)
   no enzyme is linked to this step in the database
9. H+ + (2S)-2-isopropyl-3-oxosuccinate => 4-methyl-2-oxopentanoate + CO2 (spontaneous)
10. L-glutamate + 4-methyl-2-oxopentanoate <=> L-leucine + 2-oxoglutarate (EC 2.6.1.42)
   enzyme: branched-chain amino acid aminotransferase, encoded by SP_0856; located in cytoplasm
11. L-threonine => H+ + 2-oxobutanoate + ammonia (EC 4.3.1.19)
   enzyme: threonine dehydratase, encoded by SP_0450; located in cytoplasm
12. H+ + pyruvate + 2-oxobutanoate => 2-aceto-2-hydroxy-butanoate + CO2 (EC 2.2.1.6)
   enzyme: acetolactate synthase 3 regulatory subunit, encoded by ilvH (SP_0446); located in cytoplasm
   enzyme: acetolactate synthase catalytic subunit, encoded by SP_0445; located in cytoplasm
13. H+ + 2-aceto-2-hydroxy-butanoate + NADPH => 2,3-dihydroxy-3-methylvalerate + NADP+ (EC 1.1.1.86)
   enzyme: ketol-acid reductoisomerase, encoded by SP_0447; located in cytoplasm
14. 2,3-dihydroxy-3-methylvalerate => (S)-3-methyl-2-oxopentanoate + H2O (EC 4.2.1.9)
   enzyme: dihydroxy-acid dehydratase, encoded by SP_2126; located in cytoplasm
15. L-glutamate + (S)-3-methyl-2-oxopentanoate <=> L-isoleucine + 2-oxoglutarate (EC 2.6.1.42)
   enzyme: branched-chain amino acid aminotransferase, encoded by SP_0856; located in cytoplasm

Genes (7): ilvH, SP_0445, SP_0447, SP_2126, SP_0856, SP_1258, SP_0450

This is the pathway superpathway of leucine, valine, and isoleucine biosynthesis

Identifier: BRANCHED-CHAIN-AA-SYN-PWY
Synonyms: branched amino acid biosynthesis
Pathway class: Amino Acids Biosynthesis
Sub-pathways: valine biosynthesis; isoleucine biosynthesis I (from threonine); leucine biosynthesis
Evidence: computational
